N(7)-methylguanine-tRNA biosynthesis in Luteipulveratus halotolerans

Class: tRNA modification. Proteins placed by automatic annotation (unreviewed entries).

Member: tRNA (guanine(46)-N(7))-methyltransferase (EC 2.1.1.33). Genes: trmB (VV01_10430, A0A0L6CI56)
  guanosine(46) in tRNA + S-adenosyl-L-methionine = N(7)-methylguanosine(46) in tRNA + S-adenosyl-L-homocysteine [RHEA:42708]
